A KEGG organism pathway
Organism: Apodemus sylvaticus (European woodmouse) (Eukaryotes > Animals > Mammals > Rodents)
Projected from a reference pathway through KEGG orthologs, so not all of it need apply to this organism.

[Interactions and regulation (reference wiring, genes placed by orthology)]
* Tgfb1/Tgfb2/Tgfb3 activates Tgfbr1/Tgfbr2.
* Tgfbr1/Tgfbr2 activates Smad3.
* ADP activates Stk11.
* Stk11 activates Prkaa1 group (Prkaa1, Prkaa2, Prkab1, Prkab2, Prkag1, Prkag2, Prkag3) and Foxo1 group (Foxo1, Foxo3, Foxo4, Foxo6) by phosphorylation.
* Prkaa1 group activates Foxo1 group by phosphorylation.
* AMP activates Stk11.
* Smad4 activates Smad3.
* Mapk8/Mapk9/Mapk10 activates Foxo1 group by phosphorylation.
* Stk4 activates Foxo1 group by phosphorylation.
* Nlk inhibits Foxo1 group by phosphorylation.
* Igf1 activates Igf1r.
* Igf1r activates Irs1 group (Irs1, Irs2, Irs4, 127672611 [IRS3]).
* Irs1 group activates Pik3cd group (Pik3cd, Pik3ca, Pik3cb, Pik3r1, Pik3r2, Pik3r3).
* Pik3cd group activates Phosphatidylinositol-3,4,5-trisphosphate.
* Phosphatidylinositol-3,4,5-trisphosphate activates Pdpk1.
* Pdpk1 activates Chuk/Ikbkb, Akt2/Akt1/Akt3 and Sgk1/Sgk2/Sgk3 by phosphorylation.
* Sgk1/Sgk2/Sgk3 inhibits Foxo1 group by phosphorylation.
* Akt2/Akt1/Akt3 activates Chuk/Ikbkb by phosphorylation.
* Akt2/Akt1/Akt3 inhibits Foxo1 group by phosphorylation.
* Chuk/Ikbkb inhibits Foxo1 group by phosphorylation.
* Chuk/Ikbkb inhibits Pten.
* Pten inhibits Phosphatidylinositol-3,4,5-trisphosphate by dephosphorylation.
* Ins/127676302 [INS] activates Insr.
* Insr activates Irs1 group.
* Setd7 inhibits Foxo1 group by methylation.
* L-Glutamate activates Grm1.
* Grm1 binds Homer2/Homer1/Homer3 and Agap2.
* Homer2/Homer1/Homer3 indirectly activates Pik3cd group.
* Agap2 indirectly activates Pik3cd group.
* Il10 indirectly activates Stat3.
* Stat3 activates Foxo1 group.
* Mapk12 group (Mapk12, Mapk11, Mapk14, Mapk13) activates Foxo1 group by phosphorylation.
* Cdk2 inhibits Foxo1 group by phosphorylation.
* Prmt1 activates Foxo1 group by methylation.
* Usp7 inhibits Foxo1 group.
* Foxo1 group induces expression of Ccnb1/Ccnb2/Ccnb3, Ccnd1/Ccnd2, Ccng2, Cdkn2b, Cdkn2d, Cdkn1a, Cdkn1b, Rbl2, Plk1 group (Plk1, Plk2, Plk3, Plk4), Gadd45g/Gadd45b/Gadd45a, Faslg, Bcl2l11, Tnfsf10, Bcl6, Bnip3, Atg12, Gabarapl2 group (Gabarapl2, Gabarapl1, Gabarap, 127671808 [GABARAP], 127689487 [GABARAP]), Cat, Sod2, Atm, Pck1/Pck2, G6pc2/G6pc3/G6pc1, Il7r, Klf2, S1pr1/S1pr4, Rag1/Rag2, Fbxo32/Fbxo25 and Depp1.
* Egf activates Egfr.
* Egfr activates Grb2.
* Grb2 activates Sos2/Sos1.
* Sos2/Sos1 activates Hras group (Hras, Kras, Nras, 127681645 [NRAS]).
* Hras group activates Braf group (Braf, Raf1, Araf, 127682052 [BRAF]).
* Braf group activates Map2k1/Map2k2 by phosphorylation.
* Map2k1/Map2k2 activates Mapk1/Mapk3 by phosphorylation.
* Mapk1/Mapk3 inhibits Foxo1 group by phosphorylation.

[Genes]
* Pik3cd (127681686): phosphatidylinositol-4,5-bisphosphate 3-kinase catalytic subunit alpha/beta/delta [K00922; EC 2.7.1.153]
* Pik3ca (127683433): phosphatidylinositol-4,5-bisphosphate 3-kinase catalytic subunit alpha/beta/delta [K00922; EC 2.7.1.153]
* Pik3cb (127689538): phosphatidylinositol-4,5-bisphosphate 3-kinase catalytic subunit alpha/beta/delta [K00922; EC 2.7.1.153]
* G6pc2 (127684769): glucose-6-phosphatase [K01084; EC 3.1.3.9]
* G6pc3 (127693306): glucose-6-phosphatase [K01084; EC 3.1.3.9]
* G6pc1 (127695223): glucose-6-phosphatase [K01084; EC 3.1.3.9]
* Pten (127676691): phosphatidylinositol-3,4,5-trisphosphate 3-phosphatase and dual-specificity protein phosphatase PTEN [K01110; EC 3.1.3.16, 3.1.3.48, 3.1.3.67]
* Pck1 (127684719): phosphoenolpyruvate carboxykinase (GTP) [K01596; EC 4.1.1.32]
* Pck2 (127691531): phosphoenolpyruvate carboxykinase (GTP) [K01596; EC 4.1.1.32]
* Cdk2 (127670909): (RefSeq) cyclin-dependent kinase 2 isoform X1 [K02206; EC 2.7.11.22]
* Pik3r1 (127667050): phosphoinositide-3-kinase regulatory subunit alpha/beta/delta [K02649]
* Pik3r2 (127668454): phosphoinositide-3-kinase regulatory subunit alpha/beta/delta [K02649]
* Pik3r3 (127681120): phosphoinositide-3-kinase regulatory subunit alpha/beta/delta [K02649]
* Hras (127694304): (RefSeq) GTPase HRas isoform X1 [K02833]
* Sos2 (127687277): son of sevenless [K03099]
* Sos1 (127687639): son of sevenless [K03099]
* Cat (127685677): catalase [K03781; EC 1.11.1.6]
* Skp2 (127666552): F-box and leucine-rich repeat protein 1 (S-phase kinase-associated protein 2) [K03875]
* S1pr1 (127682772): (RefSeq) sphingosine 1-phosphate receptor 1 [K04288]
* S1pr4 (127671103): (RefSeq) sphingosine 1-phosphate receptor 4 [K04293]
* Egf (127682699): epidermal growth factor [K04357]
* Egfr (127696026): (RefSeq) epidermal growth factor receptor [K04361; EC 2.7.10.1]
* Grb2 (127695574): growth factor receptor-bound protein 2 [K04364]
* Braf (127678509): B-Raf proto-oncogene serine/threonine-protein kinase [K04365; EC 2.7.11.1]
* 127682052: B-Raf proto-oncogene serine/threonine-protein kinase [K04365; EC 2.7.11.1]
* Raf1 (127679072): RAF proto-oncogene serine/threonine-protein kinase [K04366; EC 2.7.11.1]
* Map2k1 (127688925): mitogen-activated protein kinase kinase 1 [K04368; EC 2.7.12.2]
* Map2k2 (127670680): mitogen-activated protein kinase kinase 2 [K04369; EC 2.7.12.2]
* Mapk1 (127665757): (RefSeq) mitogen-activated protein kinase 1 [K04371; EC 2.7.11.24]
* Mapk3 (127696363): (RefSeq) mitogen-activated protein kinase 3 [K04371; EC 2.7.11.24]
* Tgfbr2 (127688430): TGF-beta receptor type-2 [K04388; EC 2.7.11.30]
* Faslg (127697691): (RefSeq) tumor necrosis factor ligand superfamily member 6 [K04389]
* Gadd45g (127664637): (RefSeq) growth arrest and DNA damage-inducible protein GADD45 gamma [K04402]
* Gadd45b (127670834): (RefSeq) growth arrest and DNA damage-inducible protein GADD45 beta [K04402]
* Gadd45a (127678710): (RefSeq) growth arrest and DNA damage-inducible protein GADD45 alpha [K04402]
* Stk4 (127686225): serine/threonine kinase 4 [K04411]
* Mapk8 (127690613): mitogen-activated protein kinase 8/9/10 (c-Jun N-terminal kinase) [K04440; EC 2.7.11.24]
* Mapk9 (127693530): mitogen-activated protein kinase 8/9/10 (c-Jun N-terminal kinase) [K04440; EC 2.7.11.24]
* Mapk10 (127696261): mitogen-activated protein kinase 8/9/10 (c-Jun N-terminal kinase) [K04440; EC 2.7.11.24]
* Mapk12 (127667557): p38 MAP kinase [K04441; EC 2.7.11.24]
* Mapk11 (127667558): p38 MAP kinase [K04441; EC 2.7.11.24]
* Mapk14 (127669916): p38 MAP kinase [K04441; EC 2.7.11.24]
* Mapk13 (127669983): p38 MAP kinase [K04441; EC 2.7.11.24]
* Akt2 (127672764): RAC serine/threonine-protein kinase [K04456; EC 2.7.11.1]
* Akt1 (127686902): RAC serine/threonine-protein kinase [K04456; EC 2.7.11.1]
* Akt3 (127697194): RAC serine/threonine-protein kinase [K04456; EC 2.7.11.1]
* Chuk (127687060): inhibitor of nuclear factor kappa-B kinase subunit alpha [K04467; EC 2.7.11.10]
* Nlk (127693426): nemo like kinase [K04468; EC 2.7.11.24]
* Ep300 (127668181): (RefSeq) histone acetyltransferase p300 isoform X1 [K04498; EC 2.3.1.48]
* Crebbp (127695396): (RefSeq) CREB-binding protein isoform X1 [K04498; EC 2.3.1.48]
* Smad4 (127698144): mothers against decapentaplegic homolog 4 [K04501]
* Ccnd1 (127693475): G1/S-specific cyclin-D1 [K04503]
* 127676302: insulin [K04526]
* Ins (127678575): insulin [K04526]
* Insr (127672906): insulin receptor [K04527; EC 2.7.10.1]
* Sod2 (127673626): superoxide dismutase, Fe-Mn family [K04564; EC 1.15.1.1]
* Grm1 (127673678): (RefSeq) metabotropic glutamate receptor 1 isoform X1 [K04603]
* Tgfbr1 (127680783): TGF-beta receptor type-1 [K04674; EC 2.7.11.30]
* Cdkn2b (127680941): cyclin-dependent kinase inhibitor 2B [K04685]
* Stat3 (127695139): signal transducer and activator of transcription 3 [K04692]
* Tnfsf10 (127683463): (RefSeq) tumor necrosis factor ligand superfamily member 10 isoform X1 [K04721]
* Atm (127689067): (RefSeq) serine-protein kinase ATM isoform X1 [K04728; EC 2.7.11.1]
* Il7r (127666782): interleukin 7 receptor [K05072]
* Igf1r (127667679): insulin-like growth factor 1 receptor [K05087; EC 2.7.10.1]
* Il10 (127697868): interleukin 10 [K05443]
* Igf1 (127670511): insulin-like growth factor 1 [K05459]
* Ccnb1 (127666976): (RefSeq) G2/mitotic-specific cyclin-B1 [K05868]
* Pdpk1 (127695076): 3-phosphoinositide dependent protein kinase-1 [K06276; EC 2.7.11.1]
* Cdkn2d (127689349): cyclin-dependent kinase inhibitor 2D [K06623]
* Cdkn1b (127679333): cyclin-dependent kinase inhibitor 1B [K06624]
* Cdkn1a (127669855): cyclin-dependent kinase inhibitor 1A [K06625]
* Plk1 (127697001): (RefSeq) serine/threonine-protein kinase PLK1 [K06631; EC 2.7.11.21]
* Mdm2 (127671271): E3 ubiquitin-protein ligase Mdm2 [K06643; EC 2.3.2.27]
* Irs2 (127668414): insulin receptor substrate 2 [K07187]
* Slc2a4 (127695082): MFS transporter, SP family, solute carrier family 2 (facilitated glucose transporter), member 4 [K07191]
* Prkaa1 (127666600): 5'-AMP-activated protein kinase, catalytic alpha subunit [K07198; EC 2.7.11.31]
* Prkaa2 (127681012): 5'-AMP-activated protein kinase, catalytic alpha subunit [K07198; EC 2.7.11.31]
* Prkab1 (127672604): 5'-AMP-activated protein kinase, regulatory beta subunit [K07199]
* Prkab2 (127682918): 5'-AMP-activated protein kinase, regulatory beta subunit [K07199]
* Prkag1 (127667267): 5'-AMP-activated protein kinase, regulatory gamma subunit [K07200]
* Prkag2 (127678200): 5'-AMP-activated protein kinase, regulatory gamma subunit [K07200]
* Prkag3 (127692918): 5'-AMP-activated protein kinase, regulatory gamma subunit [K07200]
* Foxo1 (127683360): forkhead box protein O1 [K07201]
* Ikbkb (127668811): inhibitor of nuclear factor kappa-B kinase subunit beta [K07209; EC 2.7.11.10]
* Stk11 (127671172): serine/threonine-protein kinase 11 [K07298; EC 2.7.11.1]
* Kras (127679399): (RefSeq) GTPase KRas isoform X1 [K07827]
* 127681645: LOW QUALITY PROTEIN: GTPase NRas-like [K07828]
* Nras (127682882): (RefSeq) GTPase NRas [K07828]
* Atg12 (127663565): ubiquitin-like protein ATG12 [K08336]
* Gabarapl2 (127671737): GABA(A) receptor-associated protein [K08341]
* 127671808: GABA(A) receptor-associated protein [K08341]
* Gabarapl1 (127679291): GABA(A) receptor-associated protein [K08341]
* 127689487: GABA(A) receptor-associated protein [K08341]
* Gabarap (127695417): GABA(A) receptor-associated protein [K08341]
* Araf (127674830): A-Raf proto-oncogene serine/threonine-protein kinase [K08845; EC 2.7.11.1]
* Plk2 (127666908): (RefSeq) serine/threonine-protein kinase PLK2 [K08861; EC 2.7.11.21]
* Plk3 (127681144): (RefSeq) serine/threonine-protein kinase PLK3 [K08862; EC 2.7.11.21]
* Plk4 (127683383): (RefSeq) serine/threonine-protein kinase PLK4 isoform X1 [K08863; EC 2.7.11.21]
* Foxg1 (127686674): forkhead box protein G [K09385]
* Foxo3 (127669470): forkhead box protein O3 [K09408]
* Ccng2 (127696188): cyclin G2 [K10146]
* Ccnd2 (127679235): G1/S-specific cyclin-D2 [K10151]
* Fbxo32 (127667576): F-box protein 25/32 [K10305]
* Fbxo25 (127668626): F-box protein 25/32 [K10305]
* Rag1 (127685660): V(D)J recombination-activating protein 1 [K10628; EC 2.3.2.27]
* Rag2 (127685658): recombination-activating protein 2 [K10988]
* Sirt1 (127670175): (RefSeq) NAD-dependent protein deacetylase sirtuin-1 isoform X1 [K11411; EC 2.3.1.286]
* Setd7 (127683363): (RefSeq) histone-lysine N-methyltransferase SETD7 [K11431; EC 2.1.1.364]
* Prmt1 (127669621): (RefSeq) protein arginine N-methyltransferase 1 isoform X1 [K11434; EC 2.1.1.319]
* Usp7 (127694133): ubiquitin carboxyl-terminal hydrolase 7 [K11838; EC 3.4.19.12]
* Foxo4 (127674823): forkhead box protein O4 [K12358]
* Sgk1 (127673957): serum/glucocorticoid-regulated kinase 1 [K13302; EC 2.7.11.1]
* Sgk2 (127684981): serum/glucocorticoid-regulated kinase 2 [K13303; EC 2.7.11.1]
* Sgk3 (127680490): serum/glucocorticoid-regulated kinase 3 [K13304; EC 2.7.11.1]
* Tgfb1 (127673103): transforming growth factor beta-1 [K13375]
* Tgfb2 (127697600): transforming growth factor beta-2 [K13376]
* Tgfb3 (127687097): transforming growth factor beta-3 [K13377]
* Homer2 (127666674): homer [K15010]
* Homer1 (127666771): homer [K15010]
* Homer3 (127668346): homer [K15010]
* Bnip3 (127694707): BCL2/adenovirus E1B 19 kDa protein-interacting protein 3 [K15464]
* Bcl6 (127665577): B-cell lymphoma 6 protein [K15618]
* Irs1 (127692130): insulin receptor substrate 1 [K16172]
* Rbl2 (127672036): retinoblastoma-like protein 2 [K16332]
* Bcl2l11 (127685888): Bcl-2-like protein 11 [K16341]
* 127672611: insulin receptor substrate 3 [K17445]
* Irs4 (127675783): insulin receptor substrate 4 [K17446]
* Klf2 (127668760): krueppel-like factor 2 [K17845]
* Foxo6 (127681200): forkhead box protein O6 [K17847]
* Agap2 (127671181): Arf-GAP with GTPase, ANK repeat and PH domain-containing protein 2 [K17848]
* Ccnb2 (127688855): (RefSeq) G2/mitotic-specific cyclin-B2 [K21770]
* Ccnb3 (127675546): (RefSeq) G2/mitotic-specific cyclin-B3 [K21771]
* Smad3 (127688928): mothers against decapentaplegic homolog 3 [K23605]
* Depp1 (127679094): protein DEPP1 [K27679]

Name of this pathway: FoxO signaling pathway - Apodemus sylvaticus (European woodmouse)
KEGG pathway asyl04068
Class: Environmental Information Processing > Signal transduction
